# Fructose and mannose metabolism - Secondary endosymbiont of Ctenarytaina eucalypti
KEGG pathway sect00051
Organism: Secondary endosymbiont of Ctenarytaina eucalypti (Prokaryotes > Bacteria > Enterobacteria > unclassified aphid symbionts)
Genes are placed on KEGG's reference pathway by orthology. The organism may not use every step.
Class: Metabolism > Carbohydrate metabolism

[Reactions]
* D-Fructose 6-phosphate => D-Fructose 1,6-bisphosphate. ATP + D-Fructose 6-phosphate <=> ADP + D-Fructose 1,6-bisphosphate (R00756, EC 2.7.1.11). Catalysed by 6-phosphofructokinase 1: A359_09560.
* D-Fructose 1,6-bisphosphate <=> D-Glyceraldehyde 3-phosphate. D-Fructose 1,6-bisphosphate <=> Glycerone phosphate + D-Glyceraldehyde 3-phosphate (R01068, EC 4.1.2.13). Catalysed by fructose-bisphosphate aldolase, class II: A359_06570.
* D-Glyceraldehyde 3-phosphate <=> Glycerone phosphate (R01015, EC 5.3.1.1). Catalysed by triosephosphate isomerase (TIM): A359_07110.
* D-Fructose 1-phosphate <=> Glycerone phosphate + D-Glyceraldehyde (R02568, EC 4.1.2.13). Catalysed by fructose-bisphosphate aldolase, class II: A359_06570.
* D-Mannose => D-Mannose 6-phosphate. Protein N(pi)-phospho-L-histidine + D-Mannose <=> Protein histidine + D-Mannose 6-phosphate (R02630, EC 2.7.1.191). Catalysed by mannose PTS system EIIAB component: A359_03800; mannose PTS system EIIC component: A359_03810; mannose PTS system EIID component: A359_03820.
* 2-(alpha-D-Mannosyl)-3-phosphoglycerate => 2-O-(alpha-D-Mannosyl)-D-glycerate. 2-(alpha-D-Mannosyl)-3-phosphoglycerate + H2O <=> 2-O-(alpha-D-Mannosyl)-D-glycerate + Orthophosphate (R05790, EC 3.1.3.70). Catalysed by mannosyl-3-phosphoglycerate phosphatase: A359_01070.
* D-Mannitol 1-phosphate <=> Mannitol. D-Mannitol 1-phosphate + H2O <=> Mannitol + Orthophosphate (R02167, EC 3.1.3.22). Catalysed by mannitol-1-/sugar-/sorbitol-6-/2-deoxyglucose-6-phosphatase: A359_02080.
